One subsystem of EMBL GEMs Mesorhizobium ciceri biovar biserrulae WSM1271, a genome-scale metabolic model of Mesorhizobium ciceri biovar biserrulae WSM1271: 11 reactions and 10 genes.
The model file names no subsystems; reactions are grouped by the subsystem or pathway that their identifiers have in BiGG, VMH, KEGG or MetaCyc, so a group may be only a fragment of its pathway.

reaction | equation | compartment | EC | gene rule | PMID
Murein D,D-carboxypeptidase (murein5p3p) (periplasm) | H2O + Two linked disacharide pentapeptide and tripeptide murein units (uncrosslinked, middle of chain) => D-Alanine + Two linked disacharide tetrapeptide and tripeptide murein units (uncrosslinked, middle of chain) | periplasm | 3.4.16.4 | YP_004139740.1 or YP_004140708.1 or YP_004142962.1 or YP_004143162.1 | -
Murein polymerizing transglycosylase | 2 Undecaprenyl-diphospho-N-acetylmuramoyl-(N-acetylglucosamine)-L-ala-D-glu-meso-2,6-diaminopimeloyl-D-ala-D-ala [cytosol] => 2 H+ [cytosol] + 2 Undecaprenyl diphosphate [cytosol] + Two linked disacharide pentapeptide murein units (uncrosslinked, middle of chain) [periplasm] | several | - | YP_004140914.1 or YP_004142245.1 or YP_004142318.1 or YP_004142736.1 or (YP_004139412.1 and YP_004142245.1) | -
Murein crosslinking transpeptidase 1A:(A2pm->D-ala) (periplasm) | Two linked disacharide pentapeptide murein units (uncrosslinked, middle of chain) => D-Alanine + Two disacharide linked murein units, pentapeptide crosslinked tetrapeptide (A2pm->D-ala) (middle of chain) | periplasm | - | - | -
Murein D,D-carboxypeptidase (murein5px4p) (periplasm) | H2O + Two disacharide linked murein units, pentapeptide crosslinked tetrapeptide (A2pm->D-ala) (middle of chain) => D-Alanine + Two disacharide linked murein units, tetrapeptide corsslinked tetrapeptide (A2pm->D-ala) (middle of chain) | periplasm | 3.4.16.4 | YP_004139740.1 or YP_004140708.1 or YP_004142962.1 or YP_004143162.1 | -
Murein crosslinking transpeptidase 1B:(A2pm->A2pm) (periplasm) | Two linked disacharide pentapeptide murein units (uncrosslinked, middle of chain) => D-Alanyl-D-alanine + Two disacharide linked murein units, pentapeptide corsslinked tripeptide (A2pm->A2pm) (middle of chain) | periplasm | - | - | -
Murein L,D-carboxypeptidase (murein5px3p) (periplasm) | H2O + Two disacharide linked murein units, pentapeptide corsslinked tripeptide (A2pm->A2pm) (middle of chain) => D-Alanyl-D-alanine + Two disacharide linked murein units, tripeptide crosslinked tripeptide (A2pm->A2pm) (middle of chain) | periplasm | 3.4.17.13 | - | -
Murein D,D-carboxypeptidase (murein5p5p) (periplasm) | H2O + Two linked disacharide pentapeptide murein units (uncrosslinked, middle of chain) => D-Alanine + Two linked disacharide pentapeptide and tetrapeptide murein units (uncrosslinked, middle of chain) | periplasm | 3.4.16.4 | YP_004139740.1 or YP_004140708.1 or YP_004142962.1 or YP_004143162.1 | -
Murein D,D-carboxypeptidase (murein5p4p) (periplasm) | H2O + Two linked disacharide pentapeptide and tetrapeptide murein units (uncrosslinked, middle of chain) => D-Alanine + Two linked disacharide tetrapeptide murein units (uncrosslinked, middle of chain) | periplasm | 3.4.16.4 | YP_004139740.1 or YP_004140708.1 or YP_004142962.1 or YP_004143162.1 | -
Murein polymerizing transglycosylase 2 (three linked units) | Undecaprenyl-diphospho-N-acetylmuramoyl-(N-acetylglucosamine)-L-ala-D-glu-meso-2,6-diaminopimeloyl-D-ala-D-ala [cytosol] + Two linked disacharide pentapeptide murein units (uncrosslinked, middle of chain) [periplasm] => H+ [cytosol] + Undecaprenyl diphosphate [cytosol] + Three linked disacharide pentapeptide murein units (uncrosslinked, middle of chain) [periplasm] | several | - | YP_004140581.1 or YP_004142245.1 or (YP_004139412.1 and YP_004142245.1) | -
Murein crosslinking transpeptidase 1A:(A2pm->D-ala) (periplasm) | Three linked disacharide pentapeptide murein units (uncrosslinked, middle of chain) => 2 D-Alanine + Three disacharide linked murein units (pentapeptide crosslinked tetrapeptide (A2pm->D-ala) tetrapeptide corsslinked tetrapeptide (A2pm->D-ala)) (middle of chain) | periplasm | - | - | -
Murein D,D-carboxypeptidase (murein5px4px4p) (periplasm) | H2O + Three disacharide linked murein units (pentapeptide crosslinked tetrapeptide (A2pm->D-ala) tetrapeptide corsslinked tetrapeptide (A2pm->D-ala)) (middle of chain) => D-Alanine + Three disacharide linked murein units (tetrapeptide crosslinked tetrapeptide (A2pm->D-ala) & tetrapeptide corsslinked tetrapeptide (A2pm->D-ala)) (middle of chain) | periplasm | 3.4.16.4 | YP_004139740.1 or YP_004140708.1 or YP_004142962.1 or YP_004143162.1 | -

Subsystem: Murein Biosynthesis